A KEGG organism pathway
Organism: Streptomyces pactum (Prokaryotes > Bacteria > Actinomycetota > Streptomyces)
The steps and any description are KEGG's general ones. This genome's genes are matched to them by orthology.

Interactions and regulation (reference wiring, genes placed by orthology):
- Key: -> activation, -| inhibition, => induced expression, =| repressed expression, --- binding, -+- dissociation, ..> indirect effect, -/- lost interaction, ... state change.
- B1H29_11650 [MMAB] -> Cob(II)alamin (binding/association)
- Cobamide coenzyme --- B1H29_11560 [MMAA]

Genes:
- B1H29_11650: ATP:cob(I)alamin adenosyltransferase [K00798; EC 2.5.1.17]
- B1H29_11560: transporter [K07588; EC 3.6.5.-]
- B1H29_29285: methionine synthase [K00548; EC 2.1.1.13]

The pathway described above: Cobalamin transport and metabolism - Streptomyces pactum
KEGG pathway spac04980
Class: Organismal Systems > Digestive system
